MapMan bin: Cell cycle organisation > mitosis and meiosis > meiotic recombination > meiotic crossover > FANCM-MHF DNA remodeling complex > component MHF1
Species: Capsicum annuum
Database: MapMan bin assignment (PLAZA 5.0)
Identifier: 13.3.5.5.4.2
Parent bin: Cell cycle organisation > mitosis and meiosis > meiotic recombination > meiotic crossover > FANCM-MHF DNA remodeling complex

Genes assigned to this bin (1):
- CAN.G521.6
